Organism: Solanum lycopersicum
Source: MapMan bin assignment (MapMan store resource 539)

Component MLH1 (1):
- MLH1 (MLH1 protein)

Component MLH3 (1):
LOC101258812

MapMan bin: Cell division > meiotic recombination > meiotic crossover > class I interference-sensitive crossover pathway > MutL-gamma endonuclease heterodimer
Identifier: 13.3.5.1.2
Parent bin: Cell division > meiotic recombination > meiotic crossover > class I interference-sensitive crossover pathway
Child terms with annotated genes: Cell division > meiotic recombination > meiotic crossover > class I interference-sensitive crossover pathway > MutL-gamma endonuclease heterodimer > component MLH1 (1); Cell division > meiotic recombination > meiotic crossover > class I interference-sensitive crossover pathway > MutL-gamma endonuclease heterodimer > component MLH3 (1)
